One subsystem of EMBL GEMs Pseudoxanthomonas indica P15, a genome-scale metabolic model of Pseudoxanthomonas indica P15: 12 reactions and 8 genes.
The model file names no subsystems; reactions are grouped by the subsystem or pathway that their identifiers have in BiGG, VMH, KEGG or MetaCyc, so a group may be only a fragment of its pathway.

reaction | equation | compartment | EC | gene rule | PMID
Murein D,D-carboxypeptidase (murein5p3p) (periplasm) | H2O + Two linked disacharide pentapeptide and tripeptide murein units (uncrosslinked, middle of chain) -> D-Alanine + Two linked disacharide tetrapeptide and tripeptide murein units (uncrosslinked, middle of chain) | periplasm | 3.4.16.4 | WP_079724590.1 | -
Murein L,D-carboxypeptidase (murein4p3p) (periplasm) | H2O + Two linked disacharide tetrapeptide and tripeptide murein units (uncrosslinked, middle of chain) -> D-Alanine + Two linked disacharide tripeptide murein units (uncrosslinked, middle of chain) | periplasm | 3.4.17.13 | - | -
Murein polymerizing transglycosylase | 2 Undecaprenyl-diphospho-N-acetylmuramoyl-(N-acetylglucosamine)-L-ala-D-glu-meso-2,6-diaminopimeloyl-D-ala-D-ala [cytosol] -> 2 H+ [cytosol] + 2 Undecaprenyl diphosphate [cytosol] + Two linked disacharide pentapeptide murein units (uncrosslinked, middle of chain) [periplasm] | several | - | WP_079722571.1 or WP_079723419.1 or WP_079724889.1 or (WP_079722571.1 and WP_079722926.1) or (WP_079722926.1 and WP_079723419.1) or (WP_079722926.1 and WP_079724889.1) | -
Murein crosslinking transpeptidase 1A:(A2pm->D-ala) (periplasm) | Two linked disacharide pentapeptide murein units (uncrosslinked, middle of chain) -> D-Alanine + Two disacharide linked murein units, pentapeptide crosslinked tetrapeptide (A2pm->D-ala) (middle of chain) | periplasm | - | WP_079723419.1 or WP_079724586.1 or WP_079724889.1 or WP_079726164.1 | -
Murein D,D-carboxypeptidase (murein5px4p) (periplasm) | H2O + Two disacharide linked murein units, pentapeptide crosslinked tetrapeptide (A2pm->D-ala) (middle of chain) -> D-Alanine + Two disacharide linked murein units, tetrapeptide corsslinked tetrapeptide (A2pm->D-ala) (middle of chain) | periplasm | 3.4.16.4 | WP_079724590.1 | -
Murein crosslinking transpeptidase 1B:(A2pm->A2pm) (periplasm) | Two linked disacharide pentapeptide murein units (uncrosslinked, middle of chain) -> D-Alanyl-D-alanine + Two disacharide linked murein units, pentapeptide corsslinked tripeptide (A2pm->A2pm) (middle of chain) | periplasm | - | WP_079723419.1 or WP_079724889.1 | -
Murein D,D-carboxypeptidase (murein5p5p) (periplasm) | H2O + Two linked disacharide pentapeptide murein units (uncrosslinked, middle of chain) -> D-Alanine + Two linked disacharide pentapeptide and tetrapeptide murein units (uncrosslinked, middle of chain) | periplasm | 3.4.16.4 | WP_079724590.1 | -
Murein D,D-carboxypeptidase (murein5p4p) (periplasm) | H2O + Two linked disacharide pentapeptide and tetrapeptide murein units (uncrosslinked, middle of chain) -> D-Alanine + Two linked disacharide tetrapeptide murein units (uncrosslinked, middle of chain) | periplasm | 3.4.16.4 | WP_079724590.1 | -
Murein L,D-carboxypeptidase (murein4p4p) (periplasm) | H2O + Two linked disacharide tetrapeptide murein units (uncrosslinked, middle of chain) -> D-Alanine + Two linked disacharide tetrapeptide and tripeptide murein units (uncrosslinked, middle of chain) | periplasm | 3.4.17.13 | - | -
Murein polymerizing transglycosylase 2 (three linked units) | Undecaprenyl-diphospho-N-acetylmuramoyl-(N-acetylglucosamine)-L-ala-D-glu-meso-2,6-diaminopimeloyl-D-ala-D-ala [cytosol] + Two linked disacharide pentapeptide murein units (uncrosslinked, middle of chain) [periplasm] -> H+ [cytosol] + Undecaprenyl diphosphate [cytosol] + Three linked disacharide pentapeptide murein units (uncrosslinked, middle of chain) [periplasm] | several | - | WP_079722571.1 or WP_079723419.1 or WP_079724889.1 or WP_079724950.1 or (WP_079722571.1 and WP_079722926.1) or (WP_079722926.1 and WP_079723419.1) or (WP_079722926.1 and WP_079724889.1) | -
Murein crosslinking transpeptidase 1A:(A2pm->D-ala) (periplasm) | Three linked disacharide pentapeptide murein units (uncrosslinked, middle of chain) -> 2 D-Alanine + Three disacharide linked murein units (pentapeptide crosslinked tetrapeptide (A2pm->D-ala) tetrapeptide corsslinked tetrapeptide (A2pm->D-ala)) (middle of chain) | periplasm | - | WP_079723419.1 or WP_079724586.1 or WP_079724889.1 or WP_079726164.1 | -
Murein D,D-carboxypeptidase (murein5px4px4p) (periplasm) | H2O + Three disacharide linked murein units (pentapeptide crosslinked tetrapeptide (A2pm->D-ala) tetrapeptide corsslinked tetrapeptide (A2pm->D-ala)) (middle of chain) -> D-Alanine + Three disacharide linked murein units (tetrapeptide crosslinked tetrapeptide (A2pm->D-ala) & tetrapeptide corsslinked tetrapeptide (A2pm->D-ala)) (middle of chain) | periplasm | 3.4.16.4 | WP_079724590.1 | -

Genes: WP_079723419.1, WP_079724586.1, WP_079724889.1, WP_079726164.1, WP_079724590.1, WP_079722571.1, WP_079722926.1, WP_079724950.1

Subsystem: Murein Biosynthesis